Cytoskeleton organisation > plastid movement > WEB1-PMI2 actin filament reorganisation complex > component PMI2
Solanum lycopersicum, MapMan bin assignment (MapMan store resource 539)

Identifier: 20.5.7.2
Parent bin: Cytoskeleton organisation > plastid movement > WEB1-PMI2 actin filament reorganisation complex

Genes assigned to this bin (1):
- LOC101261382 (protein PLASTID MOVEMENT IMPAIRED 2)
